L-leucine biosynthesis in Mycobacterium simiae

Class: Amino-acid biosynthesis. Proteins placed by automatic annotation (unreviewed entries).

Sub-pathway: L-leucine from 3-methyl-2-oxobutanoate
Step 1 of 4: 2-isopropylmalate synthase (EC 2.3.3.13). Genes: leuA (B5M45_28965, A0A1X0XK43)
  3-methyl-2-oxobutanoate + acetyl-CoA + H2O = (2S)-2-isopropylmalate + CoA + H(+) [RHEA:21524]
Step 2 of 4: 3-isopropylmalate dehydratase (EC 4.2.1.33). Genes: leuD (B5M45_23590, A0A1X0XVX7), leuC (B5M45_23595, A0A1X0XW67), leuD (F0Q45_08175, A0A5B1BSL8), leuC (F0Q45_08170, A0A5B1BTU2)
  (2R,3S)-3-isopropylmalate = (2S)-2-isopropylmalate [RHEA:32287]
Step 3 of 4: 3-isopropylmalate dehydrogenase (EC 1.1.1.85). Genes: leuB (B5M45_23635, A0A1X0XVZ6), leuB (F0Q45_08130, A0A5B1BPN1)
  (2R,3S)-3-isopropylmalate + NAD(+) = 4-methyl-2-oxopentanoate + CO2 + NADH [RHEA:32271]
Step 4 of 4: branched-chain-amino-acid transaminase (EC 2.6.1.42). Genes: B5M45_01535 (A0A1X0YGX8)
  L-leucine + 2-oxoglutarate = 4-methyl-2-oxopentanoate + L-glutamate [RHEA:18321]
  L-isoleucine + 2-oxoglutarate = (S)-3-methyl-2-oxopentanoate + L-glutamate [RHEA:24801]
  L-valine + 2-oxoglutarate = 3-methyl-2-oxobutanoate + L-glutamate [RHEA:24813]
Step 4 of 4: branched-chain-amino-acid transaminase (EC 2.6.1.42). Genes: F0Q45_00525 (A0A5B1BXT1)
  L-isoleucine + 2-oxoglutarate = (S)-3-methyl-2-oxopentanoate + L-glutamate [RHEA:24801]
  L-leucine + 2-oxoglutarate = 4-methyl-2-oxopentanoate + L-glutamate [RHEA:18321]
  L-valine + 2-oxoglutarate = 3-methyl-2-oxobutanoate + L-glutamate [RHEA:24813]
